Hexose metabolism in Rhizobium rosettiformans

Class: Carbohydrate metabolism. Proteins placed by automatic annotation (unreviewed entries).

Member: aldose 1-epimerase (EC 5.1.3.3). Genes: HNR26_001596 (A0A7W8MC01)
  alpha-D-glucose = beta-D-glucose [RHEA:10264]
